Glycerophospholipid metabolism in Acidithrix ferrooxidans Py F3
Subsystem of EMBL GEMs Acidithrix ferrooxidans Py F3, a genome-scale metabolic model of Acidithrix ferrooxidans Py F3. It holds 104 reactions and 13 genes.
The model file names no subsystems; reactions are grouped by the subsystem or pathway that their identifiers have in BiGG, VMH, KEGG or MetaCyc, so a group may be only a fragment of its pathway.

- Dodecanoyl-ACP (n-C12:0ACP) + H+ + Phosphate -> Acyl carrier protein + Dodecanoly-phosphate (n-C12:0) in the cytosol. Acyl-(acyl carrier protein):phosphate acyltransferase (C12:0), encoded by WP_052606868.1.
- Dodecanoly-phosphate (n-C12:0) + Glycerol 3-phosphate -> 1-dodecanoyl-sn-glycerol 3-phosphate + H+ + Phosphate in the cytosol. Acyl-phosphate:glycerol-3-phosphate acyltransferase (C12:0), no gene assigned.
- 1-dodecanoyl-sn-glycerol 3-phosphate + Dodecanoyl-ACP (n-C12:0ACP) -> Acyl carrier protein + 1,2-didodecanoyl-sn-glycerol 3-phosphate in the cytosol. 1-tetradecanoyl-sn-glycerol 3-phosphate O-acyltransferase (n-C12:0) (EC 2.3.1.51), no gene assigned.
- CTP + H+ + 1,2-didodecanoyl-sn-glycerol 3-phosphate -> CDP-1,2-didodecanoylglycerol + Diphosphate in the cytosol. CDP-diacylglycerol synthetase (n-C12:0) (EC 2.7.7.41), encoded by WP_052603858.1.
- CDP-1,2-didodecanoylglycerol + Glycerol 3-phosphate -> CMP + H+ + Phosphatidylglycerophosphate (didodecanoyl, n-C12:0) in the cytosol. Phosphatidylglycerol synthase (n-C12:0) (EC 2.7.8.5), encoded by WP_082058342.1.
- H+ + Myristoyl-ACP (n-C14:0ACP) + Phosphate -> Acyl carrier protein + Tetradecanoyl-phosphate (n-C14:0) in the cytosol. Acyl-(acyl carrier protein):phosphate acyltransferase (C14:0), encoded by WP_052606868.1.
- Glycerol 3-phosphate + Tetradecanoyl-phosphate (n-C14:0) -> 1-tetradecanoyl-sn-glycerol 3-phosphate + H+ + Phosphate in the cytosol. Acyl-phosphate:glycerol-3-phosphate acyltransferase (C14:0), no gene assigned.
- 1-tetradecanoyl-sn-glycerol 3-phosphate + Myristoyl-ACP (n-C14:0ACP) -> Acyl carrier protein + 1,2-ditetradecanoyl-sn-glycerol 3-phosphate in the cytosol. 1-tetradecanoyl-sn-glycerol 3-phosphate O-acyltransferase (n-C14:0) (EC 2.3.1.51), no gene assigned.
- CTP + H+ + 1,2-ditetradecanoyl-sn-glycerol 3-phosphate -> CDP-1,2-ditetradecanoylglycerol + Diphosphate in the cytosol. CDP-diacylglycerol synthetase (n-C14:0) (EC 2.7.7.41), encoded by WP_052603858.1.
- CDP-1,2-ditetradecanoylglycerol + Glycerol 3-phosphate -> CMP + H+ + Phosphatidylglycerophosphate (ditetradecanoyl, n-C14:0) in the cytosol. Phosphatidylglycerol synthase (n-C14:0), encoded by WP_082058342.1.
- H+ + Phosphate + Cis-tetradec-7-enoyl-[acyl-carrier protein] (n-C14:1) -> Acyl carrier protein + Tetradecanoyl-phosphate (n-C14:1) in the cytosol. Acyl-(acyl carrier protein):phosphate acyltransferase (C14:1), encoded by WP_052606868.1.
- Glycerol 3-phosphate + Tetradecanoyl-phosphate (n-C14:1) -> 1-tetradec-7-enoyl-sn-glycerol 3-phosphate + H+ + Phosphate in the cytosol. Acyl-phosphate:glycerol-3-phosphate acyltransferase (C14:1), no gene assigned.
- 1-tetradec-7-enoyl-sn-glycerol 3-phosphate + Cis-tetradec-7-enoyl-[acyl-carrier protein] (n-C14:1) -> Acyl carrier protein + 1,2-ditetradec-7-enoyl-sn-glycerol 3-phosphate in the cytosol. 1-tetradec-7-enoyl-sn-glycerol 3-phosphate O-acyltransferase (n-C14:1) (EC 2.3.1.51), no gene assigned.
- CTP + H+ + 1,2-ditetradec-7-enoyl-sn-glycerol 3-phosphate -> CDP-1,2-ditetradec-7-enoylglycerol + Diphosphate in the cytosol. CDP-diacylglycerol synthetase (n-C14:1) (EC 2.7.7.41), encoded by WP_052603858.1.
- CDP-1,2-ditetradec-7-enoylglycerol + Glycerol 3-phosphate -> CMP + H+ + Phosphatidylglycerophosphate (ditetradec-7-enoyl, n-C14:1) in the cytosol. Phosphatidylglycerol synthase (n-C14:1), encoded by WP_082058342.1.
- H2O + Tetradecanoyl-phosphate (n-C14:1) -> 2 H+ + Phosphate + Tetradecenoate (n-C14:1) in the cytosol. Acylphosphatase (C14:1), no gene assigned.
- 2-Acyl-sn-glycero-3-phosphoethanolamine (n-C14:1) + ATP + Tetradecenoate (n-C14:1) -> AMP + Phosphatidylethanolamine (ditetradec-7-enoyl, n-C14:1) + Diphosphate in the cytosol. 2-acyl-glycerophospho-ethanolamine acyltransferase (n-C14:1), encoded by WP_052605656.1.
- 2-Acyl-sn-glycero-3-phosphoglycerol (n-C14:1) + ATP + Tetradecenoate (n-C14:1) -> AMP + Phosphatidylglycerol (ditetradec-7-enoyl, n-C14:1) + Diphosphate in the cytosol. 2-acyl-glycerophospho-glycerol acyltransferase (n-C14:1), encoded by WP_052605656.1.
- H+ + Palmitoyl-ACP (n-C16:0ACP) + Phosphate -> Acyl carrier protein + Hexadecanoyl-phosphate (n-C16:0) in the cytosol. Acyl-(acyl carrier protein):phosphate acyltransferase (C16:0), encoded by WP_052606868.1.
- H2O + Hexadecanoyl-phosphate (n-C16:0) -> 2 H+ + Hexadecanoate (n-C16:0) + Phosphate in the cytosol. Acylphosphatase (C16:0), no gene assigned.
- 2-Acyl-sn-glycero-3-phosphoethanolamine (n-C16:0) + ATP + Hexadecanoate (n-C16:0) -> AMP + Phosphatidylethanolamine (dihexadecanoyl, n-C16:0) + Diphosphate in the cytosol. 2-acyl-glycerophospho-ethanolamine acyltransferase (n-C16:0) (EC 2.3.1.40), encoded by WP_052605656.1.
- 2-Acyl-sn-glycero-3-phosphoglycerol (n-C16:0) + ATP + Hexadecanoate (n-C16:0) -> AMP + Phosphatidylglycerol (dihexadecanoyl, n-C16:0) + Diphosphate in the cytosol. 2-acyl-glycerophospho-glycerol acyltransferase (n-C16:0), encoded by WP_052605656.1.
- H+ + Cis-hexadec-9-enoyl-[acyl-carrier protein] (n-C16:1) + Phosphate -> Acyl carrier protein + Hexadecanoyl-phosphate (n-C16:1) in the cytosol. Acyl-(acyl carrier protein):phosphate acyltransferase (C16:1), encoded by WP_052606868.1.
- Glycerol 3-phosphate + Hexadecanoyl-phosphate (n-C16:1) -> 1-hexadec-9-enoyl-sn-glycerol 3-phosphate + H+ + Phosphate in the cytosol. Acyl-phosphate:glycerol-3-phosphate acyltransferase (C16:1), no gene assigned.
- 1-hexadec-9-enoyl-sn-glycerol 3-phosphate + Cis-hexadec-9-enoyl-[acyl-carrier protein] (n-C16:1) -> Acyl carrier protein + 1,2-dihexadec-9-enoyl-sn-glycerol 3-phosphate in the cytosol. 1-hexadec-7-enoyl-sn-glycerol 3-phosphate O-acyltransferase (n-C16:1) (EC 2.3.1.51), encoded by WP_052605675.1.
- CTP + H+ + 1,2-dihexadec-9-enoyl-sn-glycerol 3-phosphate -> CDP-1,2-dihexadec-9-enoylglycerol + Diphosphate in the cytosol. CDP-diacylglycerol synthetase (n-C16:1) (EC 2.7.7.41), encoded by WP_052603858.1.
- CDP-1,2-dihexadec-9-enoylglycerol + Glycerol 3-phosphate -> CMP + H+ + Phosphatidylglycerophosphate (dihexadec-9-enoyl, n-C16:1) in the cytosol. Phosphatidylglycerol synthase (n-C16:1) (EC 2.7.8.5), encoded by WP_082058342.1.
- H+ + Octadecanoyl-ACP (n-C18:0ACP) + Phosphate -> Acyl carrier protein + Octadecanoyl-phosphate (n-C18:0) in the cytosol. Acyl-(acyl carrier protein):phosphate acyltransferase (C18:0), encoded by WP_052606868.1.
- Glycerol 3-phosphate + Octadecanoyl-phosphate (n-C18:0) -> 1-octadecanoyl-sn-glycerol 3-phosphate + H+ + Phosphate in the cytosol. Acyl-phosphate:glycerol-3-phosphate acyltransferase (C18:0), no gene assigned.
- 1-octadecanoyl-sn-glycerol 3-phosphate + Octadecanoyl-ACP (n-C18:0ACP) -> Acyl carrier protein + 1,2-dioctadecanoyl-sn-glycerol 3-phosphate in the cytosol. 1-octadecanoyl-sn-glycerol 3-phosphate O-acyltransferase (n-C18:0) (EC 2.3.1.51), encoded by WP_052605675.1.
- CTP + H+ + 1,2-dioctadecanoyl-sn-glycerol 3-phosphate -> CDP-1,2-dioctadecanoylglycerol + Diphosphate in the cytosol. CDP-diacylglycerol synthetase (n-C18:0) (EC 2.7.7.41), encoded by WP_052603858.1.
- CDP-1,2-dioctadecanoylglycerol + Glycerol 3-phosphate -> CMP + H+ + Phosphatidylglycerophosphate (dioctadecanoyl, n-C18:0) in the cytosol. Phosphatidylglycerol synthase (n-C18:0) (EC 2.7.8.5), encoded by WP_082058342.1.
- H2O + Octadecanoyl-phosphate (n-C18:0) -> 2 H+ + Octadecanoate (n-C18:0) + Phosphate in the cytosol. Acylphosphatase (C18:0), no gene assigned.
- 2-Acyl-sn-glycero-3-phosphoethanolamine (n-C18:0) + ATP + Octadecanoate (n-C18:0) -> AMP + Phosphatidylethanolamine (dioctadecanoyl, n-C18:0) + Diphosphate in the cytosol. 2-acyl-glycerophospho-ethanolamine acyltransferase (n-C18:0) (EC 2.3.1.40), encoded by WP_052605656.1.
- 2-Acyl-sn-glycero-3-phosphoglycerol (n-C18:0) + ATP + Octadecanoate (n-C18:0) -> AMP + Phosphatidylglycerol (dioctadecanoyl, n-C18:0) + Diphosphate in the cytosol. 2-acyl-glycerophospho-glycerol acyltransferase (n-C18:0), encoded by WP_052605656.1.
- H+ + Cis-octadec-11-enoyl-[acyl-carrier protein] (n-C18:1) + Phosphate -> Acyl carrier protein + Octadecanoyl-phosphate (n-C18:1) in the cytosol. Acyl-(acyl carrier protein):phosphate acyltransferase (C18:1), encoded by WP_052606868.1.
- Glycerol 3-phosphate + Octadecanoyl-phosphate (n-C18:1) -> 1-octadec-11-enoyl-sn-glycerol 3-phosphate + H+ + Phosphate in the cytosol. Acyl-phosphate:glycerol-3-phosphate acyltransferase (C18:1), no gene assigned.
- 1-octadec-11-enoyl-sn-glycerol 3-phosphate + Cis-octadec-11-enoyl-[acyl-carrier protein] (n-C18:1) -> Acyl carrier protein + 1,2-dioctadec-11-enoyl-sn-glycerol 3-phosphate in the cytosol. 1-octadec-7-enoyl-sn-glycerol 3-phosphate O-acyltransferase (n-C18:1) (EC 2.3.1.51), encoded by WP_052605675.1.
- CTP + H+ + 1,2-dioctadec-11-enoyl-sn-glycerol 3-phosphate -> CDP-1,2-dioctadec-11-enoylglycerol + Diphosphate in the cytosol. CDP-diacylglycerol synthetase (n-C18:1) (EC 2.7.7.41), encoded by WP_052603858.1.
- CDP-1,2-dioctadec-11-enoylglycerol + Glycerol 3-phosphate -> CMP + H+ + Phosphatidylglycerophosphate (dioctadec-11-enoyl, n-C18:1) in the cytosol. Phosphatidylglycerol synthase (n-C18:1) (EC 2.7.8.5), encoded by WP_082058342.1.
- Acetol + H+ + Nicotinamide adenine dinucleotide - reduced -> (R)-Propane-1,2-diol + Nicotinamide adenine dinucleotide in the cytosol. Aldose reductase (acetol), no gene assigned.
- Sn-Glycero-3-phosphoethanolamine + H2O -> Ethanolamine + Glycerol 3-phosphate + H+ in the cytosol. Glycerophosphodiester phosphodiesterase (Glycerophosphoethanolamine) (EC 3.1.4.46), encoded by WP_052606649.1 or WP_052607103.1.
- Dodecanoyl-ACP (n-C12:0ACP) + Glycerol 3-phosphate -> 1-dodecanoyl-sn-glycerol 3-phosphate + Acyl carrier protein in the cytosol. Glycerol-3-phosphate acyltransferase (C12:0) (EC 2.3.1.15), encoded by WP_052606868.1.
- Glycerol 3-phosphate + Myristoyl-ACP (n-C14:0ACP) -> 1-tetradecanoyl-sn-glycerol 3-phosphate + Acyl carrier protein in the cytosol. Glycerol-3-phosphate acyltransferase (C14:0) (EC 2.3.1.15), encoded by WP_052606868.1.
- Glycerol 3-phosphate + Palmitoyl-ACP (n-C16:0ACP) -> 1-hexadecanoyl-sn-glycerol 3-phosphate + Acyl carrier protein in the cytosol. Glycerol-3-phosphate acyltransferase (C16:0) (EC 2.3.1.15), encoded by WP_052606868.1.
- 1-hexadecanoyl-sn-glycerol 3-phosphate + Palmitoyl-ACP (n-C16:0ACP) -> Acyl carrier protein + 1,2-dihexadecanoyl-sn-glycerol 3-phosphate in the cytosol. 1-hexadecanoyl-sn-glycerol 3-phosphate O-acyltransferase (n-C16:0) (EC 2.3.1.51), encoded by WP_052605659.1 or WP_052605675.1.
- CTP + H+ + 1,2-dihexadecanoyl-sn-glycerol 3-phosphate -> CDP-1,2-dihexadecanoylglycerol + Diphosphate in the cytosol. CDP-diacylglycerol synthetase (n-C16:0) (EC 2.7.7.41), encoded by WP_052603858.1.
- CDP-1,2-dihexadecanoylglycerol + Myo-Inositol -> CMP + H+ + Phosphatidyl 1D myo inositol in the cytosol. CDPPT160, encoded by WP_052604740.1.
- CDP-1,2-dihexadecanoylglycerol + Glycerol 3-phosphate -> CMP + H+ + Phosphatidylglycerophosphate (dihexadecanoyl, n-C16:0) in the cytosol. Phosphatidylglycerol synthase (n-C16:0) (EC 2.7.8.5), encoded by WP_082058342.1 or WP_082058758.1.
- H2O + 1,2-dihexadecanoyl-sn-glycerol 3-phosphate -> 1,2-Diacyl-sn-glycerol (dihexadecanoyl, n-C16:0) + Phosphate in the cytosol. Phosphatidate phosphatase (n-C16:0) (EC 3.1.3.4), encoded by WP_052604934.1.
- 1,2-Diacyl-sn-glycerol (dihexadecanoyl, n-C16:0) + ATP -> ADP + H+ + 1,2-dihexadecanoyl-sn-glycerol 3-phosphate in the cytosol. Diacylglycerol kinase (n-C16:0) (EC 2.7.1.107), encoded by WP_052605371.1.
- Glycerol 3-phosphate + Cis-hexadec-9-enoyl-[acyl-carrier protein] (n-C16:1) -> 1-hexadec-9-enoyl-sn-glycerol 3-phosphate + Acyl carrier protein in the cytosol. Glycerol-3-phosphate acyltransferase (C16:1) (EC 2.3.1.15), encoded by WP_052606868.1.
- Glycerol 3-phosphate + Octadecanoyl-ACP (n-C18:0ACP) -> 1-octadecanoyl-sn-glycerol 3-phosphate + Acyl carrier protein in the cytosol. Glycerol-3-phosphate acyltransferase (C18:0) (EC 2.3.1.15), encoded by WP_052606868.1.
- Glycerol 3-phosphate + Cis-octadec-11-enoyl-[acyl-carrier protein] (n-C18:1) -> 1-octadec-11-enoyl-sn-glycerol 3-phosphate + Acyl carrier protein in the cytosol. Glycerol-3-phosphate acyltransferase (C18:1) (EC 2.3.1.15), encoded by WP_052606868.1.
- Glycerol 3-phosphate + Nicotinamide adenine dinucleotide <-> Dihydroxyacetone phosphate + H+ + Nicotinamide adenine dinucleotide - reduced in the cytosol. Glycerol-3-phosphate dehydrogenase (NAD) (EC 1.1.1.94), encoded by WP_052606702.1.
- 2-dodecanoyl-sn-glycerol 3-phosphate + H2O -> Dodecanoate (n-C12:0) + Glycerol 3-phosphate + 2 H+ in the cytosol. Lysophospholipase L2 (2-acylglycerophosphotidate, n-C12:0) (EC 3.1.1.5), no gene assigned.
- 2-Acyl-sn-glycero-3-phosphoethanolamine (n-C12:0) + ATP + Dodecanoate (n-C12:0) -> AMP + Phosphatidylethanolamine (didodecanoyl, n-C12:0) + Diphosphate in the cytosol. 2-acyl-glycerophospho-ethanolamine acyltransferase (n-C12:0), encoded by WP_052605656.1.
- 2-Acyl-sn-glycero-3-phosphoglycerol (n-C12:0) + ATP + Dodecanoate (n-C12:0) -> AMP + Phosphatidylglycerol (didodecanoyl, n-C12:0) + Diphosphate in the cytosol. 2-acyl-glycerophospho-glycerol acyltransferase (n-C12:0), encoded by WP_052605656.1.
- 2-tetradecanoyl-sn-glycerol 3-phosphate + H2O -> Glycerol 3-phosphate + 2 H+ + Tetradecanoate (n-C14:0) in the cytosol. Lysophospholipase L2 (2-acylglycerophosphotidate, n-C14:0) (EC 3.1.1.5), no gene assigned.
- 2-Acyl-sn-glycero-3-phosphoethanolamine (n-C14:0) + ATP + Tetradecanoate (n-C14:0) -> AMP + Phosphatidylethanolamine (ditetradecanoyl, n-C14:0) + Diphosphate in the cytosol. 2-acyl-glycerophospho-ethanolamine acyltransferase (n-C14:0), encoded by WP_052605656.1.
- 2-Acyl-sn-glycero-3-phosphoglycerol (n-C14:0) + ATP + Tetradecanoate (n-C14:0) -> AMP + Phosphatidylglycerol (ditetradecanoyl, n-C14:0) + Diphosphate in the cytosol. 2-acyl-glycerophospho-glycerol acyltransferase (n-C14:0), encoded by WP_052605656.1.
- 2-hexadec-9-enoyl-sn-glycerol 3-phosphate + H2O -> Glycerol 3-phosphate + 2 H+ + Hexadecenoate (n-C16:1) in the cytosol. Lysophospholipase L2 (2-acylglycerophosphotidate, n-C16:1), no gene assigned.
- 2-Acyl-sn-glycero-3-phosphoethanolamine (n-C16:1) + ATP + Hexadecenoate (n-C16:1) -> AMP + Phosphatidylethanolamine (dihexadec-9enoyl, n-C16:1) + Diphosphate in the cytosol. 2-acyl-glycerophospho-ethanolamine acyltransferase (n-C16:1), encoded by WP_052605656.1.
- 2-Acyl-sn-glycero-3-phosphoglycerol (n-C16:1) + ATP + Hexadecenoate (n-C16:1) -> AMP + Phosphatidylglycerol (dihexadec-9-enoyl, n-C16:1) + Diphosphate in the cytosol. 2-acyl-glycerophospho-glycerol acyltransferase (n-C16:1), encoded by WP_052605656.1.
- 2-octadecanoyl-sn-glycerol 3-phosphate + H2O -> Glycerol 3-phosphate + 2 H+ + Octadecanoate (n-C18:0) in the cytosol. Lysophospholipase L2 (2-acylglycerophosphotidate, n-C18:0) (EC 3.1.1.5), no gene assigned.
- 2-octadec-11-enoyl-sn-glycerol 3-phosphate + H2O -> Glycerol 3-phosphate + 2 H+ + Octadecenoate (n-C18:1) in the cytosol. Lysophospholipase L2 (2-acylglycerophosphotidate, n-C18:1), no gene assigned.
- 2-Acyl-sn-glycero-3-phosphoethanolamine (n-C18:1) + ATP + Octadecenoate (n-C18:1) -> AMP + Phosphatidylethanolamine (dioctadec-11-enoyl, n-C18:1) + Diphosphate in the cytosol. 2-acyl-glycerophospho-ethanolamine acyltransferase (n-C18:1), encoded by WP_052605656.1.
- 2-Acyl-sn-glycero-3-phosphoglycerol (n-C18:1) + ATP + Octadecenoate (n-C18:1) -> AMP + Phosphatidylglycerol (dioctadec-11-enoyl, n-C18:1) + Diphosphate in the cytosol. 2-acyl-glycerophospho-glycerol acyltransferase (n-C18:1), encoded by WP_052605656.1.
- 2-Acyl-sn-glycero-3-phosphoglycerol (n-C12:0) + H2O -> Dodecanoate (n-C12:0) + Glycerophosphoglycerol + H+ in the cytosol. Lysophospholipase L2 (2-acylglycerophosphoglycerol, n-C12:0), no gene assigned.
- Glycerophosphoglycerol + H2O -> Glycerol + Glycerol 3-phosphate + H+ in the cytosol. Glycerophosphodiester phosphodiesterase (Glycerophosphoglycerol) (EC 3.1.4.46), encoded by WP_052606649.1 or WP_052607103.1.
- 2-Acyl-sn-glycero-3-phosphoglycerol (n-C14:0) + H2O -> Glycerophosphoglycerol + H+ + Tetradecanoate (n-C14:0) in the cytosol. Lysophospholipase L2 (2-acylglycerophosphoglycerol, n-C14:0), no gene assigned.
- 2-Acyl-sn-glycero-3-phosphoglycerol (n-C14:1) + H2O -> Glycerophosphoglycerol + H+ + Tetradecenoate (n-C14:1) in the cytosol. Lysophospholipase L2 (2-acylglycerophosphoglycerol, n-C14:1), no gene assigned.
- 2-Acyl-sn-glycero-3-phosphoglycerol (n-C16:0) + H2O -> Glycerophosphoglycerol + H+ + Hexadecanoate (n-C16:0) in the cytosol. Lysophospholipase L2 (2-acylglycerophosphoglycerol, n-C16:0), no gene assigned.
- 2-Acyl-sn-glycero-3-phosphoglycerol (n-C18:0) + H2O -> Glycerophosphoglycerol + H+ + Octadecanoate (n-C18:0) in the cytosol. Lysophospholipase L2 (2-acylglycerophosphoglycerol, n-C18:0), no gene assigned.
- 2-Acyl-sn-glycero-3-phosphoglycerol (n-C18:1) + H2O -> Glycerophosphoglycerol + H+ + Octadecenoate (n-C18:1) in the cytosol. Lysophospholipase L2 (2-acylglycerophosphoglycerol, n-C18:1), no gene assigned.
- H2O + 1,2-dihexadecanoyl-sn-glycerol 3-phosphate -> 1,2-Diacyl-sn-glycerol (dihexadecanoyl, n-C16:0) + Phosphate in the periplasm. Phosphatidate phosphatase (periplasmic, n-C16:0) (EC 3.1.3.4), no gene assigned.
- H2O + Phosphatidylglycerophosphate (didodecanoyl, n-C12:0) -> Phosphatidylglycerol (didodecanoyl, n-C12:0) + Phosphate in the periplasm. Phosphatidylglycerol phosphate phosphatase (periplasm, n-C14:0) (EC 3.1.3.27), no gene assigned.
- H2O + Phosphatidylglycerol (didodecanoyl, n-C12:0) -> 2-Acyl-sn-glycero-3-phosphoglycerol (n-C12:0) + Dodecanoate (n-C12:0) + H+ in the periplasm. Phospholipase A1 (phosphatidylglycerol, n-C12:0) (periplasm), no gene assigned.
- H2O + Phosphatidylglycerophosphate (ditetradecanoyl, n-C14:0) -> Phosphatidylglycerol (ditetradecanoyl, n-C14:0) + Phosphate in the periplasm. Phosphatidylglycerol phosphate phosphatase (periplasm, n-C14:0), no gene assigned.
- H2O + Phosphatidylglycerol (ditetradecanoyl, n-C14:0) -> 2-Acyl-sn-glycero-3-phosphoglycerol (n-C14:0) + H+ + Tetradecanoate (n-C14:0) in the periplasm. Phospholipase A1 (phosphatidylglycerol, n-C14:0) (periplasm), no gene assigned.
- H2O + Phosphatidylglycerophosphate (ditetradec-7-enoyl, n-C14:1) -> Phosphatidylglycerol (ditetradec-7-enoyl, n-C14:1) + Phosphate in the periplasm. Phosphatidylglycerol phosphate phosphatase (periplasm, n-C14:1), no gene assigned.
- H2O + Phosphatidylglycerol (ditetradec-7-enoyl, n-C14:1) -> 2-Acyl-sn-glycero-3-phosphoglycerol (n-C14:1) + H+ + Tetradecenoate (n-C14:1) in the periplasm. Phospholipase A1 (phosphatidylglycerol, n-C14:1) (periplasm), no gene assigned.
- H2O + Phosphatidylglycerophosphate (dihexadecanoyl, n-C16:0) -> Phosphatidylglycerol (dihexadecanoyl, n-C16:0) + Phosphate in the periplasm. Phosphatidylglycerol phosphate phosphatase (periplasm, n-C16:0) (EC 3.1.3.27), no gene assigned.
- H2O + Phosphatidylglycerol (dihexadecanoyl, n-C16:0) -> 2-Acyl-sn-glycero-3-phosphoglycerol (n-C16:0) + H+ + Hexadecanoate (n-C16:0) in the periplasm. Phospholipase A1 (phosphatidylglycerol, n-C16:0) (periplasm), no gene assigned.
- H2O + Phosphatidylglycerophosphate (dihexadec-9-enoyl, n-C16:1) -> Phosphatidylglycerol (dihexadec-9-enoyl, n-C16:1) + Phosphate in the periplasm. Phosphatidylglycerol phosphate phosphatase (periplasm, n-C16:1) (EC 3.1.3.27), no gene assigned.
- H2O + Phosphatidylglycerol (dihexadec-9-enoyl, n-C16:1) -> 2-Acyl-sn-glycero-3-phosphoglycerol (n-C16:1) + H+ + Hexadecenoate (n-C16:1) in the periplasm. Phospholipase A1 (phosphatidylglycerol, n-C16:1) (periplasm), no gene assigned.
- H2O + Phosphatidylglycerol (dihexadec-9-enoyl, n-C16:1) -> 1-Acyl-sn-glycero-3-phosphoglycerol (n-C16:1) + H+ + Hexadecenoate (n-C16:1) in the periplasm. Phospholipase A2 (phosphatidylglycerol, n-C16:1) (periplasm), no gene assigned.
- 1-Acyl-sn-glycero-3-phosphoglycerol (n-C16:1) + H2O -> Glycerophosphoglycerol + H+ + Hexadecenoate (n-C16:1) in the periplasm. Lysophospholipase L1 (2-acylglycerophosphoglycerol, n-C16:1) (periplasm), no gene assigned.
- H2O + Phosphatidylglycerophosphate (dioctadecanoyl, n-C18:0) -> Phosphatidylglycerol (dioctadecanoyl, n-C18:0) + Phosphate in the periplasm. Phosphatidylglycerol phosphate phosphatase (periplasm, n-C18:0) (EC 3.1.3.27), no gene assigned.
- H2O + Phosphatidylglycerol (dioctadecanoyl, n-C18:0) -> 2-Acyl-sn-glycero-3-phosphoglycerol (n-C18:0) + H+ + Octadecanoate (n-C18:0) in the periplasm. Phospholipase A1 (phosphatidylglycerol, n-C18:0) (periplasm), no gene assigned.
- H2O + Phosphatidylglycerophosphate (dioctadec-11-enoyl, n-C18:1) -> Phosphatidylglycerol (dioctadec-11-enoyl, n-C18:1) + Phosphate in the periplasm. Phosphatidylglycerol phosphate phosphatase (periplasm, n-C18:1) (EC 3.1.3.27), no gene assigned.
- H2O + Phosphatidylglycerol (dioctadec-11-enoyl, n-C18:1) -> 2-Acyl-sn-glycero-3-phosphoglycerol (n-C18:1) + H+ + Octadecenoate (n-C18:1) in the periplasm. Phospholipase A1 (phosphatidylglycerol, n-C18:1) (periplasm), no gene assigned.
- H2O + 1,2-didodecanoyl-sn-glycerol 3-phosphate -> 2-dodecanoyl-sn-glycerol 3-phosphate + Dodecanoate (n-C12:0) in the periplasm. Phospholipase A1 (phosphatidate, n-C12:0) (periplasm) (EC 3.1.1.32), no gene assigned.
- H2O + 1,2-ditetradecanoyl-sn-glycerol 3-phosphate -> 2-tetradecanoyl-sn-glycerol 3-phosphate + Tetradecanoate (n-C14:0) in the periplasm. Phospholipase A1 (phosphatidate, n-C14:0) (periplasm) (EC 3.1.1.32), no gene assigned.
- H2O + 1,2-dihexadec-9-enoyl-sn-glycerol 3-phosphate -> 2-hexadec-9-enoyl-sn-glycerol 3-phosphate + Hexadecenoate (n-C16:1) in the periplasm. Phospholipase A1 (phosphatidate, n-C16:1) (periplasm), no gene assigned.
- H2O + 1,2-dioctadecanoyl-sn-glycerol 3-phosphate -> 2-octadecanoyl-sn-glycerol 3-phosphate + Octadecanoate (n-C18:0) in the periplasm. Phospholipase A1 (phosphatidate, n-C18:0) (periplasm) (EC 3.1.1.32), no gene assigned.
- H2O + 1,2-dioctadec-11-enoyl-sn-glycerol 3-phosphate -> 2-octadec-11-enoyl-sn-glycerol 3-phosphate + Octadecenoate (n-C18:1) in the periplasm. Phospholipase A1 (phosphatidate, n-C18:1) (periplasm), no gene assigned.
- H2O + Phosphatidylethanolamine (didodecanoyl, n-C12:0) -> 2-Acyl-sn-glycero-3-phosphoethanolamine (n-C12:0) + Dodecanoate (n-C12:0) + H+ in the periplasm. Phospholipase A1 (phosphatidylethanolamine, n-C12:0) (periplasm), no gene assigned.
- H2O + Phosphatidylethanolamine (ditetradecanoyl, n-C14:0) -> 2-Acyl-sn-glycero-3-phosphoethanolamine (n-C14:0) + H+ + Tetradecanoate (n-C14:0) in the periplasm. Phospholipase A1 (phosphatidylethanolamine, n-C14:0) (periplasm), no gene assigned.
- H2O + Phosphatidylethanolamine (ditetradec-7-enoyl, n-C14:1) -> 2-Acyl-sn-glycero-3-phosphoethanolamine (n-C14:1) + H+ + Tetradecenoate (n-C14:1) in the periplasm. Phospholipase A1 (phosphatidylethanolamine, n-C14:1) (periplasm), no gene assigned.
- H2O + Phosphatidylethanolamine (dihexadecanoyl, n-C16:0) -> 2-Acyl-sn-glycero-3-phosphoethanolamine (n-C16:0) + H+ + Hexadecanoate (n-C16:0) in the periplasm. Phospholipase A1 (phosphatidylethanolamine, n-C16:0) (periplasm) (EC 3.1.1.32), no gene assigned.
- H2O + Phosphatidylethanolamine (dihexadec-9enoyl, n-C16:1) -> 2-Acyl-sn-glycero-3-phosphoethanolamine (n-C16:1) + H+ + Hexadecenoate (n-C16:1) in the periplasm. Phospholipase A1 (phosphatidylethanolamine, n-C16:1) (periplasm), no gene assigned.
- H2O + Phosphatidylethanolamine (dioctadecanoyl, n-C18:0) -> 2-Acyl-sn-glycero-3-phosphoethanolamine (n-C18:0) + H+ + Octadecanoate (n-C18:0) in the periplasm. Phospholipase A1 (phosphatidylethanolamine, n-C18:0) (periplasm) (EC 3.1.1.32), no gene assigned.
- H2O + Phosphatidylethanolamine (dioctadec-11-enoyl, n-C18:1) -> 2-Acyl-sn-glycero-3-phosphoethanolamine (n-C18:1) + H+ + Octadecenoate (n-C18:1) in the periplasm. Phospholipase A1 (phosphatidylethanolamine, n-C18:1) (periplasm), no gene assigned.